Amino acids and related molecules in Robiginitalea biformata HTCC2501
Subsystem of EMBL GEMs Robiginitalea biformata HTCC2501, a genome-scale metabolic model of Robiginitalea biformata HTCC2501. It holds 12 reactions and 7 genes.
The model file names no subsystems; reactions are grouped by the subsystem or pathway that their identifiers have in BiGG, VMH, KEGG or MetaCyc, so a group may be only a fragment of its pathway.

reaction | equation | compartment | EC | gene rule | PMID
Dihydroxy acid dehydratase  2 3 dihydroxy 3 methylpentanoate | (R)-2,3-Dihydroxy-3-methylpentanoate -> H2O + R 2 Oxo 3 methylpentanoate | cytosol | - | WP_015755498.1 | -
Isoleucine dehydrogenase | H2O + L-Isoleucine + Nicotinamide adenine dinucleotide <-> H+ + Nicotinamide adenine dinucleotide - reduced + Ammonium + R 2 Oxo 3 methylpentanoate | cytosol | 1.4.1.20, 1.4.1.9 | - | -
Imidazole glycerol 3 phosphate synthase | L-Glutamine + 5-[(5-phospho-1-deoxyribulos-1-ylamino)methylideneamino]-1-(5-phosphoribosyl)imidazole-4-carboxamide -> 5-Amino-1-(5-Phospho-D-ribosyl)imidazole-4-carboxamide + D-erythro-1-(Imidazol-4-yl)glycerol 3-phosphate + L-Glutamate + 2 H+ | cytosol | 2.4.2.-, 4.1.3.-, 4.3.2. | WP_015754987.1 | -
Histidinol phosphate transaminase | L-Glutamate + 3-(Imidazol-4-yl)-2-oxopropyl phosphate -> 2-Oxoglutarate + H+ + L-Histidinol phosphate | cytosol | 2.6.1.9 | WP_012813833.1 | -
Ornithine transacetylase | N2-Acetyl-L-ornithine + L-Glutamate <-> N-Acetyl-L-glutamate + L Ornithine | cytosol | 2.3.1.35 | - | -
Ornithine carbamoyltransferase | Carbamoyl phosphate + L Ornithine <-> L-Citrulline + H+ + Phosphate | cytosol | 2.1.3.3 | WP_015753721.1 | -
Methylmalonate semialdehyde dehydrogenase  acylating | Coenzyme A + Nicotinamide adenine dinucleotide + S Methylmalonate semialdehyde -> CO2 + Nicotinamide adenine dinucleotide - reduced + Propanoyl-CoA | cytosol | - | - | -
O succinylhomoserine lyase  methanethiol | O-Succinyl-L-homoserine + Methanethiol -> H+ + L-Methionine + Succinate | cytosol | 4.2.99.9 | - | -
L methionine S oxide reductase  H2O2 | Hydrogen peroxide + L-Methionine -> H2O + L Methionine S oxide | cytosol | - | WP_015753765.1 | -
L methionine S oxide reductase  trdrd | Reduced thioredoxin + L Methionine S oxide -> H2O + L-Methionine + Oxidized thioredoxin | cytosol | 1.8.4.13, 1.8.4.14 | WP_015753765.1 | -
Tryptophanase  L cysteine | L-Cysteine + H2O -> H+ + Hydrogen sulfide + Ammonium + Pyruvate | cytosol | 4.4.1.1, 4.4.1.28, 4.4.1.8 | WP_015753539.1 | -
2 keto 4 methylthiobutyrate transamination | L-Aspartate + 2-keto-4-methylthiobutyrate -> L-Methionine + Oxaloacetate | cytosol | - | WP_015755805.1 | -